RNA biosynthesis > RNA polymerase II-dependent transcription > transcription co-activation > MEDIATOR complex > head module > component MED19
Eragrostis curvula, MapMan bin assignment (PLAZA 5.0)

Identifier: 15.3.4.4.1.6
Parent bin: RNA biosynthesis > RNA polymerase II-dependent transcription > transcription co-activation > MEDIATOR complex > head module

Genes assigned to this bin (4):
EJB05_00349 EJB05_05444 EJB05_00347 EJB05_05465
